AGORA2 Bifidobacterium pseudocatenulatum ERR1203976: Pyrimidine synthesis
Organism: Bifidobacterium pseudocatenulatum ERR1203976
12 reactions and 19 genes.

- 2 ATP + L-glutamine + H2O + Bicarbonate → 2 ADP + Carbamoyl phosphate + L-glutamate + 2 H+ + phosphate in the cytosol. Carbamoyl-Phosphate Synthase (Glutamine-Hydrolysing) (EC 6.3.5.5), encoded by ERR1203976.contigs.RAST.CDS.690 and ERR1203976.contigs.RAST.CDS.689. Rhea 18636; KEGG R00575; MetaNetX MNXR96485.
- L-aspartate + Carbamoyl phosphate → N-Carbamoyl-L-aspartate + H+ + phosphate in the cytosol. aspartate carbamoyltransferase (EC 2.1.3.2), encoded by ERR1203976.contigs.RAST.CDS.1744 or ERR1203976.contigs.RAST.CDS.1743. Rhea 20016; KEGG R01397; MetaNetX MNXR96080.
- (S)-dihydroorotate + H2O ⇌ N-Carbamoyl-L-aspartate + H+ in the cytosol. Dihydroorotase (EC 3.5.2.3), encoded by ERR1203976.contigs.RAST.CDS.1742. Rhea 24299; KEGG R01993; MetaNetX MNXR97428.
- ATP + L-glutamine + H2O + UTP → ADP + CTP + L-glutamate + 2 H+ + phosphate in the cytosol. CTP Synthase (Glutamine) (EC 6.3.4.2), encoded by ERR1203976.contigs.RAST.CDS.1802. Rhea 26429; KEGG R00573; MetaNetX MNXR96945.
- (S)-dihydroorotate + Ubiquinone-8 → Orotate + Ubiquinol-8 in the cytosol. dihydoorotic acid dehydrogenase (quinone8) (EC 1.3.5.2), encoded by (ERR1203976.contigs.RAST.CDS.1739 and ERR1203976.contigs.RAST.CDS.1740) or (ERR1203976.contigs.RAST.CDS.1074 or ERR1203976.contigs.RAST.CDS.304). MetaNetX MNXR68704.
- Orotate + 5-Phospho-alpha-D-ribose 1-diphosphate → Orotidine 5-phosphate + Diphosphate in the cytosol. Orotidine-5-phosphate pyrophosphate phosphoribosyltransferase (EC 2.4.2.10), encoded by ERR1203976.contigs.RAST.CDS.1738. MetaNetX MNXR69599.
- H+ + Orotidine 5-phosphate → CO2 + UMP in the cytosol. Orotidine-5-Phosphate Decarboxylase (EC 4.1.1.23), encoded by ERR1203976.contigs.RAST.CDS.1741 or ERR1203976.contigs.RAST.CDS.688. Rhea 11599; KEGG R00965; MetaNetX MNXR102190.
- (S)-dihydroorotate + Menaquinone 8 → Menaquinol 8 + Orotate in the cytosol. dihydroorotic acid (menaquinone-8) (EC 1.3.5.2), encoded by (ERR1203976.contigs.RAST.CDS.1739 and ERR1203976.contigs.RAST.CDS.1740) or (ERR1203976.contigs.RAST.CDS.304 or ERR1203976.contigs.RAST.CDS.1074). MetaNetX MNXR26702.
- ATP + Uridine → ADP + H+ + UMP in the cytosol. Uridine Kinase (ATP:Uridine) (EC 2.7.1.213, 2.7.1.48), encoded by ERR1203976.contigs.RAST.CDS.586. KEGG R00964; MetaNetX MNXR105162.
- GTP + Uridine → GDP + H+ + UMP in the cytosol. uridine kinase (GTP:Uridine) (EC 2.7.1.48), encoded by ERR1203976.contigs.RAST.CDS.586. KEGG R00968; MetaNetX MNXR105163.
- ITP(3-) + Uridine → H+ + IDP(3-) + UMP in the cytosol. uridine kinase (ITP:Uridine) (EC 2.7.1.48), encoded by ERR1203976.contigs.RAST.CDS.586. KEGG R00970; MetaNetX MNXR105164.
- alpha-D-Ribose 5-phosphate + uracil ⇌ H2O + Pseudouridine 5-phosphate in the cytosol. yUMP synthetase (EC 4.2.1.70), encoded by (ERR1203976.contigs.RAST.CDS.900 and ERR1203976.contigs.RAST.CDS.893) or (unknown gene and ERR1203976.contigs.RAST.CDS.1356 and ERR1203976.contigs.RAST.CDS.1636 and unknown gene and ERR1203976.contigs.RAST.CDS.765 and unknown gene). MetaNetX MNXR70083.

Genes: ERR1203976.contigs.RAST.CDS.1744, ERR1203976.contigs.RAST.CDS.1743, ERR1203976.contigs.RAST.CDS.690, ERR1203976.contigs.RAST.CDS.689, ERR1203976.contigs.RAST.CDS.1802, ERR1203976.contigs.RAST.CDS.1739, ERR1203976.contigs.RAST.CDS.1740, ERR1203976.contigs.RAST.CDS.1074, ERR1203976.contigs.RAST.CDS.304, ERR1203976.contigs.RAST.CDS.1742, ERR1203976.contigs.RAST.CDS.1741, ERR1203976.contigs.RAST.CDS.688, ERR1203976.contigs.RAST.CDS.1738, ERR1203976.contigs.RAST.CDS.586, ERR1203976.contigs.RAST.CDS.900, ERR1203976.contigs.RAST.CDS.893, ERR1203976.contigs.RAST.CDS.1356, ERR1203976.contigs.RAST.CDS.1636, ERR1203976.contigs.RAST.CDS.765